Peptidoglycan recycling in Mesorhizobium loti

Class: Cell wall biogenesis. Proteins placed by automatic annotation (unreviewed entries).

Member: anhydro-N-acetylmuramic acid kinase (EC 2.7.1.170). Genes: anmK (AU467_17190, A0A117N4D2), anmK (C8D77_102260, A0A8E2WDY9)
  1,6-anhydro-N-acetyl-beta-muramate + ATP + H2O = N-acetyl-D-muramate 6-phosphate + ADP + H(+) [RHEA:24952]
Member: N-acetylmuramic acid 6-phosphate etherase (EC 4.2.1.126). Genes: murQ (C8D77_102266, A0A8E3B5U3)
  N-acetyl-D-muramate 6-phosphate + H2O = N-acetyl-D-glucosamine 6-phosphate + (R)-lactate [RHEA:26410]
